Organism: Psychroserpens burtonensis. Proteins placed by automatic annotation (unreviewed entries).

Sub-pathway: D-glyceraldehyde 3-phosphate and glycerone phosphate from D-glucose
Step 2 of 4: glucose-6-phosphate isomerase (EC 5.3.1.9). Genes: pgi (ES692_15175, A0A5C7BB28)
  alpha-D-glucose 6-phosphate = beta-D-fructose 6-phosphate [RHEA:11816]
Step 3 of 4: 6-phosphofructokinase (EC 2.7.1.11). Genes: pfkA (ES692_00340, A0A5C7BKT6)
  beta-D-fructose 6-phosphate + ATP = beta-D-fructose 1,6-bisphosphate + ADP + H(+) [RHEA:16109]
Step 4 of 4: fructose-bisphosphate aldolase (EC 4.1.2.13). Genes: fbaA (ES692_05155, A0A5C7BB18)
  beta-D-fructose 1,6-bisphosphate = D-glyceraldehyde 3-phosphate + dihydroxyacetone phosphate [RHEA:14729]

Sub-pathway: D-glyceraldehyde 3-phosphate from glycerone phosphate
Step 1 of 1: triose-phosphate isomerase (EC 5.3.1.1). Genes: tpiA (ES692_06255, A0A5C7BI88)
  D-glyceraldehyde 3-phosphate = dihydroxyacetone phosphate [RHEA:18585]

Sub-pathway: pyruvate from D-glyceraldehyde 3-phosphate
Step 2 of 5: phosphoglycerate kinase (EC 2.7.2.3). Genes: pgk (ES692_04455, A0A5C7BHI3)
  (2R)-3-phosphoglycerate + ATP = (2R)-3-phospho-glyceroyl phosphate + ADP [RHEA:14801]
Step 3 of 5: phosphoglycerate mutase (2,3-diphosphoglycerate-dependent) (EC 5.4.2.11); phosphoglycerate mutase (2,3-diphosphoglycerate-independent) (EC 5.4.2.12). Genes: gpmI (ES692_12110, A0A5C7B733)
  (2R)-2-phosphoglycerate = (2R)-3-phosphoglycerate [RHEA:15901]
Step 4 of 5: phosphopyruvate hydratase (EC 4.2.1.11). Genes: eno (ES692_13735, A0A5C7B5M4)
  (2R)-2-phosphoglycerate = phosphoenolpyruvate + H2O [RHEA:10164]
Step 5 of 5: pyruvate kinase (EC 2.7.1.40). Genes: pyk (ES692_06655, A0A5C7BB70)
  pyruvate + ATP = phosphoenolpyruvate + ADP + H(+) [RHEA:18157]

Pathway: glycolysis (carbohydrate degradation) in Psychroserpens burtonensis.
